Organism: Gymnopilus dilepis. Proteins placed by automatic annotation (unreviewed entries).

Other members. Genes: CVT26_010607 (A0A409W537), CVT26_013572 (A0A409WSY0)

Pathway: cellulose degradation (glycan metabolism) in Gymnopilus dilepis.
